Flp/Tad pili in Gluconobacter oxydans DSM 3504

Genome GCF_000583855.1 (Alphaproteobacteria); 1 of 12 orthologous groups present.

- TadD, Flp/Tad pilus assembly pilotin TadD, contains TPR repeats (COG5010): GLS_RS06300 (WP_041111599.1, 1231 aa), GLS_RS07220 (WP_041111710.1, 1147 aa), GLS_RS10045 (WP_226986565.1, 387 aa), GLS_RS10760 (WP_041112216.1, 542 aa)
Not found in this genome: CpaA (COG4960), CpaB (COG3745), CpaC (COG4964), CpaE (COG4963), CpaF (COG4962), Flp (COG3847), RcpB (COG6008), TadB (COG4965), TadC (COG2064), TadE (COG4961), TadF (COG6007)
